Organism: Natronoglycomyces albus. Proteins placed by automatic annotation (unreviewed entries).

Sub-pathway: sirohydrochlorin from precorrin-2
Step 1 of 1: precorrin-2 dehydrogenase (EC 1.3.1.76). Genes: cobA (JQS30_12065, A0A895XUC1)
  precorrin-2 + NAD(+) = sirohydrochlorin + NADH + 2 H(+) [RHEA:15613]

Pathway: siroheme biosynthesis (porphyrin-containing compound metabolism) in Natronoglycomyces albus.
